# Neisseria meningitidis alpha153

Carbohydrate-active enzymes of this genome, by CAZy family (locus or protein name [GenBank protein]).
Taxonomy ID: 487
Lineage: cellular organisms; Bacteria; Pseudomonadati; Pseudomonadota; Betaproteobacteria; Neisseriales; Neisseriaceae; Neisseria
Glycoside Hydrolases (GH) in 9 proteins; GlycosylTransferases (GT) in 24 proteins; Carbohydrate Esterases (CE) in 2 proteins; Carbohydrate-Binding Modules (CBM) in 2 proteins

GH3
  NME_0538 (NagZ) (fragment) [CBA04657.1]
GH23
  NME_0421 (YjbJ) [CBA04303.1]
  NME_0020 (Slt) [CBA03338.1]
GH23+CBM50+CBM50
  NME_1056 (MltD) [CBA06207.1]
GH65
  NME_0799 (YvdK) [CBA05443.1]
GH102
  NME_0218 (MltA) (fragment) [CBA03736.1]
GH103
  NME_0039 (MltB) [CBA03376.1]
GH108
  NME_1289 [CBA06915.1]
GHnc
  NME_2139 (RlpA) [CBA09219.1]
GT2
  NME_1448 (LgtA) [CBA07396.1]
  NME_2238 (LgtF) [CBA09415.1]
  NME_1935 (fragment) [CBA08812.1]
  NME_1936 (fragment) [CBA08814.1]
GT4
  NME_2239 [CBA09417.1]
  NME_1021 (Rfag3) [CBA06104.1]
  NME_0602 (WciJ) [CBA04849.1]
  NME_0601 (Rfag1) (fragment) [CBA04846.1]
  NME_0675 (WlaG) (fragment) [CBA05071.1]
  NME_0676 (PglA) (fragment) [CBA05074.1]
  NME_0935 (fragment) [CBA05848.1]
  NME_0936 (FliC) (fragment) [CBA05851.1]
GT9
  NME_1849 (WaaC) [CBA08605.1]
  NME_1271 (RfaF) (fragment) [CBA06859.1]
GT19
  NME_0996 (LpxB) [CBA06029.1]
GT25
  NME_1449 (LgtB1) [CBA07399.1]
  NME_1450 (LgtB3) [CBA07402.1]
GT28
  NME_1739 (MurG) [CBA08273.1]
GT30
  NME_1827 (KdtA) [CBA08540.1]
GT51
  NME_0586 (MrcA) [CBA04800.1]
  NME_0755 (MtgA) (fragment) [CBA05310.1]
GT52
  NME_0163 (LysS1) (fragment) [CBA03625.1]
GT107+GT107
  NME_2084 [CBA09108.1]
GT119
  NME_1740 (FtsW) [CBA08276.1]
CE11
  NME_1824 (Lpxc1) (fragment) [CBA08531.1]
  NME_1825 (fragment) [CBA08534.1]
CBM50
  NME_2339 [CBA09616.1]